Glycine biosynthesis in Caballeronia mineralivorans PML1(12)

Class: Amino-acid biosynthesis. Proteins placed by automatic annotation (unreviewed entries).

Sub-pathway: glycine from L-serine
Step 1 of 1: glycine hydroxymethyltransferase (EC 2.1.2.1). Genes: glyA (EOS_14810, A0A0J1CY06), glyA (EOS_03335, A0A0J1G630)
  (6R)-5,10-methylene-5,6,7,8-tetrahydrofolate + glycine + H2O = (6S)-5,6,7,8-tetrahydrofolate + L-serine [RHEA:15481]
